# Solute transport > carrier-mediated transport > APC superfamily > APC family

Organism: Triticum aestivum
Source: MapMan bin assignment (PLAZA 5.0)

Solute transport > carrier-mediated transport > APC superfamily > APC family > amino acid transporter (LAT) (29):
LOC123149098 LOC123169158 LOC123110160 LOC123128099 TraesCS5D03G0725400 LOC123110601 LOC123107493 LOC123125226 LOC123116627 LOC123082683 LOC123099027 LOC123119631 LOC123117718 LOC123093791 LOC123145189 LOC123160995 LOC123137886 LOC123172400 LOC123076026 LOC123067170 LOC123056630 LOC123126153 LOC123176575 LOC123122258 LOC123172402
LOC123119196 LOC123067218 LOC123102430 LOC123102042

Solute transport > carrier-mediated transport > APC superfamily > APC family > cationic amino acid transporter (CAT) (31):
LOC123046194, LOC123046479, LOC123049699, LOC123054330, LOC123060642, LOC123069242, LOC123077760, LOC123087371, LOC123090042, LOC123090561, LOC123095602, LOC123102069, LOC123102984, LOC123104107, LOC123104917, LOC123106494, LOC123110175, LOC123111134, LOC123112332, LOC123115643, LOC123119221, LOC123120147, LOC123121863, LOC123122729, LOC123124275,
LOC123127907, LOC123137727, LOC123144998, LOC123180914, LOC123189953, LOC123190217

Solute transport > carrier-mediated transport > APC superfamily > APC family > gamma-aminobutyric acid transporter (GABP) (21):
LOC123060286, LOC123072436, LOC123072435, LOC123080661, LOC123045502, LOC123075610, LOC123080663, LOC123059375, LOC123067352, TraesCS3A03G1139400, LOC123070080, LOC123059373, LOC123075613, TraesCS3B03G1325600, LOC123066582, LOC123053351, LOC123061436, LOC123077303, LOC123189253, LOC123059374, LOC123078534

Identifier: 24.2.3.5
Parent bin: Solute transport > carrier-mediated transport > APC superfamily
Child terms with annotated genes: Solute transport > carrier-mediated transport > APC superfamily > APC family > amino acid transporter (LAT) (29); Solute transport > carrier-mediated transport > APC superfamily > APC family > cationic amino acid transporter (CAT) (31); Solute transport > carrier-mediated transport > APC superfamily > APC family > gamma-aminobutyric acid transporter (GABP) (21)
